MapMan bin: Protein biosynthesis > ribosome biogenesis > large ribosomal subunit (LSU) > LSU proteome > component RPL21
Species: Eucalyptus grandis
Database: MapMan bin assignment (PLAZA 5.0)
Identifier: 17.1.2.1.21
Parent bin: Protein biosynthesis > ribosome biogenesis > large ribosomal subunit (LSU) > LSU proteome

Genes assigned to this bin (2):
- LOC104433746 (60S ribosomal protein L21-1)
- LOC104446219 (60S ribosomal protein L21-2)
